S-adenosyl-L-methionine cycle

Organism: Quercus suber
Source: Plant Reactome R-QSU-1119501; GO: L-methionine cycle (GO:0033353)

Inferred computationally, by protein orthology, from the curated rice pathway; names of forms and residue numbers follow that pathway's proteins.

Parent pathway: Amino acid metabolism

Steps in order:

Step 1. Adenosylhomocysteinase
Inputs: AdoHcy + H2O
Outputs: LHCYS + Ade-Rib
Location: cytosol
Catalysed by: gene-CFP56_34389, adenosylhomocysteinase activity (EC 3.13.2.1)
Where:
  AdoHcy = S-adenosyl-L-homocysteine zwitterion
  LHCYS = L-homocysteine
  Ade-Rib = adenosine
Next: step 2

Step 2. 5-methyltetrahydropteroyltriglutamate--homocysteine S-methyltransferase
Inputs: LHCYS + 5-methyltetrahydropteroyltri-L-glutamate
Outputs: L-Met + tetrahydropteroyltri-L-glutamate
Location: cytosol
Catalysed by: Homologues of 5-methyltetrahydropteroyltriglutamate--homocysteine methyltransferase (LOC_OS12G42876.1), 5-methyltetrahydropteroyltriglutamate-homocysteine S-methyltransferase activity (EC 2.1.1.14)
Where:
  5-methyltetrahydropteroyltri-L-glutamate = 5-methyltetrahydropteroyltri-L-glutamic acid
  L-Met = L-methionine zwitterion
  tetrahydropteroyltri-L-glutamate = tetrahydropteroyltri-L-glutamic acid
  Homologues of 5-methyltetrahydropteroyltriglutamate--homocysteine methyltransferase (LOC_OS12G42876.1) = any of gene-CFP56_12640, gene-CFP56_74716, gene-CFP56_55574
Follows, from another pathway: cystathionine beta-lyase (in Methionine biosynthesis II)
Next: step 3

Step 3. Methionine adenosyltransferase
Inputs: L-Met + ATP + H2O
Outputs: AdoMet + Pi + PPi
Location: cytosol
Catalysed by: gene-CFP56_19155, methionine adenosyltransferase activity (EC 2.5.1.6)
Where:
  AdoMet = S-adenosyl-L-methionine zwitterion
Leads on, in another pathway, to: 1-aminocyclopropane-1-carboxylate synthase (in Methionine salvage pathway)

Genes (5): gene-CFP56_12640, gene-CFP56_19155, gene-CFP56_34389, gene-CFP56_55574, gene-CFP56_74716